Ubiquinone biosynthesis in Nippostrongylus brasiliensis

Class: Cofactor biosynthesis. Proteins placed by automatic annotation (unreviewed entries).

Member: 2-methoxy-6-polyprenyl-1,4-benzoquinol methylase (EC 2.1.1.201). Genes: NBR_LOCUS13447 (A0A0N4YAM0)
  a 2-methoxy-6-(all-trans-polyprenyl)benzene-1,4-diol + S-adenosyl-L-methionine = a 5-methoxy-2-methyl-3-(all-trans-polyprenyl)benzene-1,4-diol + S-adenosyl-L-homocysteine + H(+) [RHEA:28286]
Member: 4-hydroxybenzoate polyprenyltransferase (EC 2.5.1.39). Genes: NBR_LOCUS10851 (A0A0N4Y4L7)
  an all-trans-polyprenyl diphosphate + 4-hydroxybenzoate = a 4-hydroxy-3-(all-trans-polyprenyl)benzoate + diphosphate [RHEA:44504]
  all-trans-decaprenyl diphosphate + 4-hydroxybenzoate = 4-hydroxy-3-(all-trans-decaprenyl)benzoate + diphosphate [RHEA:44564]
  all-trans-nonaprenyl diphosphate + 4-hydroxybenzoate = 4-hydroxy-3-(all-trans-nonaprenyl)benzoate + diphosphate [RHEA:17709]
Member: 4-hydroxy-3-methoxy-5-polyprenylbenzoate decarboxylase (EC 4.1.1.130). Genes: NBR_LOCUS19375 (A0A0N4YQ50)
  a 4-hydroxy-3-methoxy-5-(all-trans-polyprenyl)benzoate + H(+) = a 2-methoxy-6-(all-trans-polyprenyl)phenol + CO2 [RHEA:81179]
Member: 4-hydroxy-3-polyprenylbenzoate 5-hydroxylase (EC 1.14.15.45); 2-methoxy-6-polyprenylphenol 4-hydroxylase (EC 1.14.15.46). Genes: NBR_LOCUS17969 (A0A0N4YLH8)
  a 4-hydroxy-3-(all-trans-polyprenyl)benzoate + 2 reduced [2Fe-2S]-[ferredoxin] + O2 + 2 H(+) = a 3,4-dihydroxy-5-(all-trans-polyprenyl)benzoate + 2 oxidized [2Fe-2S]-[ferredoxin] + H2O [RHEA:81195]
  a 2-methoxy-6-(all-trans-polyprenyl)phenol + 2 reduced [2Fe-2S]-[ferredoxin] + O2 + 2 H(+) = a 2-methoxy-6-(all-trans-polyprenyl)benzene-1,4-diol + 2 oxidized [2Fe-2S]-[ferredoxin] + H2O [RHEA:81183]
